Histidine metabolism - Paenibacillus riograndensis
KEGG pathway pri00340
Organism: Paenibacillus riograndensis (Prokaryotes > Bacteria > Bacilli > Paenibacillus)
The steps and any description are KEGG's general ones. This genome's genes are matched to them by orthology.
Class: Metabolism > Amino acid metabolism

Histidine biosynthesis, PRPP => histidine (module M00026, complete in this genome)
Step 1: 5-Phospho-alpha-D-ribose 1-diphosphate <=> 1-(5-Phospho-D-ribosyl)-ATP. 1-(5-Phospho-D-ribosyl)-ATP + Diphosphate <=> ATP + 5-Phospho-alpha-D-ribose 1-diphosphate (R01071, EC 2.4.2.17). Catalysed by ATP phosphoribosyltransferase: hisG (PRIO_0158); ATP phosphoribosyltransferase regulatory subunit: PRIO_0157.
Step 2: 1-(5-Phospho-D-ribosyl)-ATP => Phosphoribosyl-AMP. 1-(5-Phospho-D-ribosyl)-ATP + H2O <=> Phosphoribosyl-AMP + Diphosphate (R04035, EC 3.6.1.31). Catalysed by phosphoribosyl-AMP cyclohydrolase / phosphoribosyl-ATP pyrophosphohydrolase: PRIO_0165.
Step 3: Phosphoribosyl-AMP => 5-(5-Phospho-D-ribosylaminoformimino)-1-(5-phosphoribosyl)-imidazole-4-carboxamide. Phosphoribosyl-AMP + H2O <=> 5-(5-Phospho-D-ribosylaminoformimino)-1-(5-phosphoribosyl)-imidazole-4-carboxamide (R04037, EC 3.5.4.19). Catalysed by phosphoribosyl-AMP cyclohydrolase / phosphoribosyl-ATP pyrophosphohydrolase: PRIO_0165.
Step 4: 5-(5-Phospho-D-ribosylaminoformimino)-1-(5-phosphoribosyl)-imidazole-4-carboxamide <=> N-(5'-Phospho-D-1'-ribulosylformimino)-5-amino-1-(5''-phospho-D-ribosyl)-4-imidazolecarboxamide (R04640, EC 5.3.1.16). Catalysed by phosphoribosylformimino-5-aminoimidazole carboxamide ribotide isomerase: hisA (PRIO_0162).
Step 5: N-(5'-Phospho-D-1'-ribulosylformimino)-5-amino-1-(5''-phospho-D-ribosyl)-4-imidazolecarboxamide => D-erythro-1-(Imidazol-4-yl)glycerol 3-phosphate. N-(5'-Phospho-D-1'-ribulosylformimino)-5-amino-1-(5''-phospho-D-ribosyl)-4-imidazolecarboxamide + L-Glutamine <=> D-erythro-1-(Imidazol-4-yl)glycerol 3-phosphate + 1-(5'-Phosphoribosyl)-5-amino-4-imidazolecarboxamide + L-Glutamate (R04558, EC 4.3.2.10). Catalysed by imidazole glycerol-phosphate synthase subunit HisF: hisF (PRIO_0164); imidazole glycerol-phosphate synthase subunit HisH: hisH (PRIO_0161).
Step 6: D-erythro-1-(Imidazol-4-yl)glycerol 3-phosphate => 3-(Imidazol-4-yl)-2-oxopropyl phosphate. D-erythro-1-(Imidazol-4-yl)glycerol 3-phosphate <=> 3-(Imidazol-4-yl)-2-oxopropyl phosphate + H2O (R03457, EC 4.2.1.19). Catalysed by imidazoleglycerol-phosphate dehydratase: hisB (PRIO_0160).
Step 7: 3-(Imidazol-4-yl)-2-oxopropyl phosphate <=> L-Histidinol phosphate. L-Histidinol phosphate + 2-Oxoglutarate <=> 3-(Imidazol-4-yl)-2-oxopropyl phosphate + L-Glutamate (R03243, EC 2.6.1.9). Catalysed by histidinol-phosphate aminotransferase: hisC (PRIO_4465).
Step 8: L-Histidinol phosphate => L-Histidinol. L-Histidinol phosphate + H2O <=> L-Histidinol + Orthophosphate (R03013, EC 3.1.3.15). Catalysed by histidinol-phosphatase (PHP family): PRIO_0166.
Step 9: L-Histidinol => L-Histidinal. L-Histidinol + NAD+ <=> L-Histidinal + NADH + H+ (R03012, EC 1.1.1.23). Catalysed by histidinol dehydrogenase: hisD (PRIO_0159).
Step 10: L-Histidinal => L-Histidine. L-Histidinal + H2O + NAD+ <=> L-Histidine + NADH + H+ (R01163, EC 1.1.1.23). Catalysed by histidinol dehydrogenase: hisD.

Further reactions
L-Histidine => Urocanate. L-Histidine <=> Urocanate + Ammonia (R01168, EC 4.3.1.3). Catalysed by histidine ammonia-lyase: PRIO_3206.
Urocanate => 4-Imidazolone-5-propanoate. 4-Imidazolone-5-propanoate <=> Urocanate + H2O (R02914, EC 4.2.1.49). Catalysed by urocanate hydratase: hutU (PRIO_3204).
Imidazole-4-acetaldehyde => Imidazole-4-acetate. Imidazole-4-acetaldehyde + NAD+ + H2O <=> Imidazole-4-acetate + NADH + H+ (R04065, EC 1.2.1.3). Catalysed by aldehyde dehydrogenase (NAD+): ywdH (PRIO_6478).

Modules complete in this genome
Histidine biosynthesis, PRPP => histidine (M00026)
